# Thiamine metabolism - Sphingobacterium sp. DR205
KEGG pathway spdr00730
Organism: Sphingobacterium sp. DR205 (Prokaryotes > Bacteria > Bacteroidota > Sphingobacterium)
Projected from a reference pathway through KEGG orthologs, so not all of it need apply to this organism.
Class: Metabolism > Metabolism of cofactors and vitamins

Thiamine salvage pathway, HMP/HET => TMP (module M00899, complete in this genome):
1) 5-(2-Hydroxyethyl)-4-methylthiazole => 4-Methyl-5-(2-phosphooxyethyl)thiazole. ATP + 5-(2-Hydroxyethyl)-4-methylthiazole <=> ADP + 4-Methyl-5-(2-phosphooxyethyl)thiazole (R04448, EC 2.7.1.50). Catalysed by hydroxyethylthiazole kinase: thiM (G6053_09215).
2) New starting compound: 4-Amino-5-hydroxymethyl-2-methylpyrimidine => 4-Amino-2-methyl-5-(phosphooxymethyl)pyrimidine. ATP + 4-Amino-5-hydroxymethyl-2-methylpyrimidine <=> ADP + 4-Amino-2-methyl-5-(phosphooxymethyl)pyrimidine (R03471, EC 2.7.1.49). Catalysed by hydroxymethylpyrimidine/phosphomethylpyrimidine kinase: thiD (G6053_09205).
3) 4-Amino-2-methyl-5-(phosphooxymethyl)pyrimidine => 4-Amino-5-hydroxymethyl-2-methylpyrimidine diphosphate. ATP + 4-Amino-2-methyl-5-(phosphooxymethyl)pyrimidine <=> ADP + 4-Amino-5-hydroxymethyl-2-methylpyrimidine diphosphate (R04509, EC 2.7.4.7). Catalysed by hydroxymethylpyrimidine/phosphomethylpyrimidine kinase: thiD.
4) 4-Amino-5-hydroxymethyl-2-methylpyrimidine diphosphate + 4-Methyl-5-(2-phosphooxyethyl)thiazole => Thiamin monophosphate. 4-Amino-5-hydroxymethyl-2-methylpyrimidine diphosphate + 4-Methyl-5-(2-phosphooxyethyl)thiazole <=> Diphosphate + Thiamin monophosphate (R03223, EC 2.5.1.3). Catalysed by thiamine-phosphate pyrophosphorylase: thiE (G6053_09210), thiE (G6053_11115), G6053_11120.

Thiamine biosynthesis, prokaryotes, AIR (+ DXP/tyrosine) => TMP/TPP (module M00127, partly present):
1) Sulfur-carrier protein => Adenylyl-[sulfur-carrier protein]. Reaction R07459. No gene is listed for this step.
2) Adenylyl-[sulfur-carrier protein] => Thiocarboxy-[sulfur-carrier protein]. Reaction R07461. No gene is listed for this step.
3) New starting compound: L-Tyrosine => Iminoglycine. L-Tyrosine + S-Adenosyl-L-methionine + Reduced acceptor <=> Iminoglycine + 4-Cresol + 5'-Deoxyadenosine + L-Methionine + Acceptor (R10246, EC 4.1.99.19). Catalysed by 2-iminoacetate synthase: thiH (G6053_11105).
4) 1-Deoxy-D-xylulose 5-phosphate + Iminoglycine + Thiocarboxy-[sulfur-carrier protein] => 2-[(2R,5Z)-2-Carboxy-4-methylthiazol-5(2H)-ylidene]ethyl phosphate. 1-Deoxy-D-xylulose 5-phosphate + Iminoglycine + Thiocarboxy-[sulfur-carrier protein] <=> 2-[(2R,5Z)-2-Carboxy-4-methylthiazol-5(2H)-ylidene]ethyl phosphate + Sulfur-carrier protein + 2 H2O (R10247, EC 2.8.1.10). Catalysed by thiazole synthase: G6053_11110.
5) 2-[(2R,5Z)-2-Carboxy-4-methylthiazol-5(2H)-ylidene]ethyl phosphate => 2-(2-Carboxy-4-methylthiazol-5-yl)ethyl phosphate. Reaction R09977. No gene is listed for this step.
6) New starting compound: Aminoimidazole ribotide => 4-Amino-2-methyl-5-(phosphooxymethyl)pyrimidine. Aminoimidazole ribotide + S-Adenosyl-L-methionine <=> 4-Amino-2-methyl-5-(phosphooxymethyl)pyrimidine + 5'-Deoxyadenosine + L-Methionine + Formate + CO (R03472, EC 4.1.99.17). Catalysed by phosphomethylpyrimidine synthase: thiC (G6053_11125).
7) 4-Amino-2-methyl-5-(phosphooxymethyl)pyrimidine => 4-Amino-5-hydroxymethyl-2-methylpyrimidine diphosphate. Reaction R04509 (thiD), as in step 3 of module M00899.
8) 4-Amino-5-hydroxymethyl-2-methylpyrimidine diphosphate + 2-(2-Carboxy-4-methylthiazol-5-yl)ethyl phosphate => Thiamin monophosphate. 4-Amino-5-hydroxymethyl-2-methylpyrimidine diphosphate + 2-(2-Carboxy-4-methylthiazol-5-yl)ethyl phosphate <=> Thiamin monophosphate + Diphosphate + CO2 (R10712, EC 2.5.1.3). Catalysed by thiamine-phosphate pyrophosphorylase: thiE, G6053_11120.
9) Thiamin monophosphate => Thiamin diphosphate. ATP + Thiamin monophosphate <=> ADP + Thiamin diphosphate (R00617, EC 2.7.4.16). Catalysed by thiamine-monophosphate kinase: thiL (G6053_30525).

Further reactions:
- Thiamin monophosphate => Thiamine. Thiamin monophosphate + H2O <=> Thiamine + Orthophosphate (R02135, EC 3.1.3.1, 3.1.3.100). Catalysed by alkaline phosphatase: G6053_03690, G6053_12645; ribosome biogenesis GTPase / thiamine phosphate phosphatase: rsgA (G6053_08460), rsgA (G6053_30005).
- Thiamin diphosphate => Thiamin monophosphate. Thiamin diphosphate + H2O <=> Thiamin monophosphate + Orthophosphate (R00615, EC 3.6.1.-). Catalysed by ribosome biogenesis GTPase / thiamine phosphate phosphatase: rsgA.
- Thiamin diphosphate => Thiamin triphosphate. Thiamin diphosphate + ADP <=> Thiamin triphosphate + AMP (R11319, EC 2.7.4.3). Catalysed by adenylate kinase: G6053_09380.
- Thiamine => 4-Amino-5-hydroxymethyl-2-methylpyrimidine + 5-(2-Hydroxyethyl)-4-methylthiazole. Thiamine + H2O <=> 4-Amino-5-hydroxymethyl-2-methylpyrimidine + 5-(2-Hydroxyethyl)-4-methylthiazole + H+ (R02133, EC 3.5.99.2). Catalysed by thiaminase (transcriptional activator TenA): tenA (G6053_09200).
- 4-Amino-5-aminomethyl-2-methylpyrimidine => 4-Amino-5-hydroxymethyl-2-methylpyrimidine. 4-Amino-5-aminomethyl-2-methylpyrimidine + H2O <=> 4-Amino-5-hydroxymethyl-2-methylpyrimidine + Ammonia (R09993, EC 3.5.99.2). Catalysed by thiaminase (transcriptional activator TenA): tenA.
- D-Glyceraldehyde 3-phosphate + Pyruvate => 1-Deoxy-D-xylulose 5-phosphate. Pyruvate + D-Glyceraldehyde 3-phosphate <=> 1-Deoxy-D-xylulose 5-phosphate + CO2 (R05636, EC 2.2.1.7). Catalysed by 1-deoxy-D-xylulose-5-phosphate synthase: dxs (G6053_30535).
- [Enzyme]-cysteine + L-Cysteine => [Enzyme]-S-sulfanylcysteine. [Enzyme]-cysteine + L-Cysteine <=> [Enzyme]-S-sulfanylcysteine + L-Alanine (R07460, EC 2.8.1.7). Catalysed by cysteine desulfurase: G6053_07430, G6053_09305, G6053_23930.

Modules complete in this genome:
- Thiamine salvage pathway, HMP/HET => TMP (M00899)
